Pathway: Homologous recombination - Phycicoccus endophyticus
KEGG pathway pei03440
Organism: Phycicoccus endophyticus (Prokaryotes > Bacteria > Actinomycetota > Phycicoccus)
Projected from a reference pathway through KEGG orthologs, so not all of it need apply to this organism.
Class: Genetic Information Processing > Replication and repair

Homologous recombination (HR) is essential for the accurate repair of DNA double-strand breaks (DSBs), potentially lethal lesions. HR takes place in the late S-G2 phase of the cell cycle and involves the generation of a single-stranded region of DNA, followed by strand invasion, formation of a Holliday junction, DNA synthesis using the intact strand as a template, branch migration and resolution. It is investigated that RecA/Rad51 family proteins play a central role. The breast cancer susceptibility protein Brca2 and the RecQ helicase BLM (Bloom syndrome mutated) are tumor suppressors that maintain genome integrity, at least in part, through HR.

## Genes
  H9L10_03280: single-stranded DNA-binding protein [K03111]
  H9L10_06065: single-stranded DNA-binding protein [K03111]
  H9L10_13380: single-stranded DNA-binding protein [K03111]
  recF (H9L10_13655): DNA replication/repair protein RecF [K03629]
  recO (H9L10_04440): DNA repair protein RecO [K03584]
  recR (H9L10_11850): recombination protein RecR [K06187]
  recA (H9L10_04220): recombinase RecA [K03553]
  polA (H9L10_05440): DNA polymerase I [K02335; EC 2.7.7.7]
  ruvA (H9L10_06290): Holliday junction branch migration protein RuvA [K03550]
  ruvB (H9L10_06285): Holliday junction branch migration DNA helicase RuvB [K03551; EC 5.6.2.4]
  ruvC (H9L10_06295): crossover junction endodeoxyribonuclease RuvC [K01159; EC 3.1.21.10]
  H9L10_08185: ATP-dependent DNA helicase RecG [K03655; EC 5.6.2.4]
  H9L10_00280: AAA family ATPase [K03581; EC 3.1.11.5]
  dnaE (H9L10_07170): DNA polymerase III subunit alpha [K02337; EC 2.7.7.7]
  dnaN (H9L10_13645): DNA polymerase III subunit beta [K02338; EC 2.7.7.7]
  holA (H9L10_04305): DNA polymerase III subunit delta [K02340; EC 2.7.7.7]
  H9L10_11210: DNA polymerase III subunit delta' [K02341; EC 2.7.7.7]
  H9L10_06900: DEDD exonuclease domain-containing protein [K02342; EC 2.7.7.7]
  H9L10_12695: DNA polymerase III subunit epsilon [K02342; EC 2.7.7.7]
  H9L10_05265: primosomal protein N' [K04066; EC 5.6.2.4]
